Folate biosynthesis - Acromyrmex echinatior (Panamanian leafcutter ant)
KEGG pathway aec00790
Organism: Acromyrmex echinatior (Panamanian leafcutter ant) (Eukaryotes > Animals > Insects > Hymenoptera)
Genes are placed on KEGG's reference pathway by orthology. The organism may not use every step.
Class: Metabolism > Metabolism of cofactors and vitamins

## Tetrahydrobiopterin biosynthesis, GTP => BH4 (module M00842, complete in this genome)
1) GTP => Formamidopyrimidine nucleoside triphosphate. GTP + H2O <=> Formamidopyrimidine nucleoside triphosphate (R00428, EC 3.5.4.16). Catalysed by GTP cyclohydrolase IA: 105145258.
2) Formamidopyrimidine nucleoside triphosphate => 2,5-Diaminopyrimidine nucleoside triphosphate. Formamidopyrimidine nucleoside triphosphate + H2O <=> 2,5-Diaminopyrimidine nucleoside triphosphate + Formate (R05046, EC 3.5.4.16). Catalysed by GTP cyclohydrolase IA: 105145258.
3) 2,5-Diaminopyrimidine nucleoside triphosphate <=> 2,5-Diamino-6-(5'-triphosphoryl-3',4'-trihydroxy-2'-oxopentyl)-amino-4-oxopyrimidine (R05048, EC 3.5.4.16). Catalysed by GTP cyclohydrolase IA: 105145258.
4) 2,5-Diamino-6-(5'-triphosphoryl-3',4'-trihydroxy-2'-oxopentyl)-amino-4-oxopyrimidine => 7,8-Dihydroneopterin 3'-triphosphate. 7,8-Dihydroneopterin 3'-triphosphate + H2O <=> 2,5-Diamino-6-(5'-triphosphoryl-3',4'-trihydroxy-2'-oxopentyl)-amino-4-oxopyrimidine (R04639, EC 3.5.4.16). Catalysed by GTP cyclohydrolase IA: 105145258.
5) 7,8-Dihydroneopterin 3'-triphosphate => 6-Pyruvoyltetrahydropterin. 7,8-Dihydroneopterin 3'-triphosphate <=> 6-Pyruvoyltetrahydropterin + Triphosphate (R04286, EC 4.2.3.12). Catalysed by 6-pyruvoyltetrahydropterin/6-carboxytetrahydropterin synthase: purple (105152816).
6) 6-Pyruvoyltetrahydropterin => Tetrahydrobiopterin. Tetrahydrobiopterin + 2 NADP+ <=> 6-Pyruvoyltetrahydropterin + 2 NADPH + 2 H+ (R08208, EC 1.1.1.153). Catalysed by sepiapterin reductase: Sptr (105154463).

## Molybdenum cofactor biosynthesis, GTP => molybdenum cofactor (module M00880, complete in this genome)
1) GTP => (8S)-3',8-Cyclo-7,8-dihydroguanosine 5'-triphosphate. GTP + S-Adenosyl-L-methionine + Reduced acceptor <=> (8S)-3',8-Cyclo-7,8-dihydroguanosine 5'-triphosphate + 5'-Deoxyadenosine + L-Methionine + Acceptor (R09394, EC 4.1.99.22). Catalysed by GTP 3',8-cyclase / cyclic pyranopterin monophosphate synthase: Mocs1 (105145276).
2) (8S)-3',8-Cyclo-7,8-dihydroguanosine 5'-triphosphate => Precursor Z. (8S)-3',8-Cyclo-7,8-dihydroguanosine 5'-triphosphate + H2O <=> Precursor Z + Diphosphate (R11372, EC 4.6.1.17). Catalysed by GTP 3',8-cyclase / cyclic pyranopterin monophosphate synthase: Mocs1.
3) Precursor Z => Molybdopterin. Precursor Z + 2 Thiocarboxy-[sulfur-carrier protein] <=> Molybdopterin + 2 Sulfur-carrier protein (R09395, EC 2.8.1.12). Catalysed by molybdopterin synthase catalytic subunit: Mocs2B (105143459).
4) Molybdopterin => Adenylated molybdopterin. ATP + Molybdopterin <=> Diphosphate + Adenylated molybdopterin (R09726, EC 2.7.7.75). Catalysed by gephyrin: 105145924, 105145925, 105153896, 105153897, 105153898, 105153899, 105150098, cin (105150945).
5) Adenylated molybdopterin => Molybdoenzyme molybdenum cofactor. Adenylated molybdopterin + Molybdate <=> Molybdoenzyme molybdenum cofactor + AMP + H2O (R09735, EC 2.10.1.1). Catalysed by gephyrin: 105145924, 105145925, 105153896, 105153897, 105153898, 105153899, 105150098, cin.

## Tetrahydrofolate biosynthesis, GTP => THF (module M00126, partly present)
1) GTP => Formamidopyrimidine nucleoside triphosphate. Reaction R00428 (105145258), as in step 1 of module M00842.
2) Formamidopyrimidine nucleoside triphosphate => 2,5-Diaminopyrimidine nucleoside triphosphate. Reaction R05046 (105145258), as in step 2 of module M00842.
3) 2,5-Diaminopyrimidine nucleoside triphosphate => 2,5-Diamino-6-(5'-triphosphoryl-3',4'-trihydroxy-2'-oxopentyl)-amino-4-oxopyrimidine. Reaction R05048 (105145258), as in step 3 of module M00842.
4) 2,5-Diamino-6-(5'-triphosphoryl-3',4'-trihydroxy-2'-oxopentyl)-amino-4-oxopyrimidine => 7,8-Dihydroneopterin 3'-triphosphate. Reaction R04639 (105145258), as in step 4 of module M00842.
5) 7,8-Dihydroneopterin 3'-triphosphate => Dihydroneopterin phosphate. Reaction R04638. No gene is listed for this step.
6) Dihydroneopterin phosphate => 7,8-Dihydroneopterin. Reaction R04621. No gene is listed for this step.
* Alternative to steps 5-6: 7,8-Dihydroneopterin 3'-triphosphate => 7,8-Dihydroneopterin. 7,8-Dihydroneopterin 3'-triphosphate + 3 H2O <=> 7,8-Dihydroneopterin + 3 Orthophosphate (R04620, EC 3.1.3.1). Catalysed by alkaline phosphatase: 105146912, 105150895, 105148707.
7) 7,8-Dihydroneopterin => 6-(Hydroxymethyl)-7,8-dihydropterin. Reaction R03504. No gene is listed for this step.
8) 6-(Hydroxymethyl)-7,8-dihydropterin => 6-Hydroxymethyl-7,8-dihydropterin diphosphate. Reaction R03503. No gene is listed for this step.
9) From the product of step 7: 6-(Hydroxymethyl)-7,8-dihydropterin => Dihydropteroate. Reaction R03066. No gene is listed for this step.
10) From the product of step 8: 6-Hydroxymethyl-7,8-dihydropterin diphosphate => Dihydropteroate. Reaction R03067. No gene is listed for this step.
11) Dihydropteroate => Dihydrofolate. ATP + Dihydropteroate + L-Glutamate <=> ADP + Orthophosphate + Dihydrofolate (R02237, EC 6.3.2.17). Catalysed by folylpolyglutamate synthase: Fpgs1 (105144735).
12) Dihydrofolate <=> Tetrahydrofolate. Tetrahydrofolate + NAD+ <=> Dihydrofolate + NADH + H+ (R00936, EC 1.5.1.3). Catalysed by dihydrofolate reductase: Dhfr (105153630). Alternatively: Tetrahydrofolate + NADP+ <=> Dihydrofolate + NADPH + H+ (R00939, EC 1.5.1.3). Catalysed by dihydrofolate reductase: Dhfr.

## Further reactions
* 7,8-Dihydroneopterin 3'-triphosphate => 6-Carboxy-5,6,7,8-tetrahydropterin. 7,8-Dihydroneopterin 3'-triphosphate + H2O <=> 6-Carboxy-5,6,7,8-tetrahydropterin + Acetaldehyde + Triphosphate (R09959, EC 4.1.2.50). Catalysed by 6-pyruvoyltetrahydropterin/6-carboxytetrahydropterin synthase: purple.
* Dihydrofolate <=> Folate. Dihydrofolate + NAD+ <=> Folate + NADH + H+ (R02235, EC 1.5.1.3). Catalysed by dihydrofolate reductase: Dhfr.
* Folate => Tetrahydrofolate. Tetrahydrofolate + 2 NAD+ <=> Folate + 2 NADH + 2 H+ (R00937, EC 1.5.1.3). Catalysed by dihydrofolate reductase: Dhfr.
* Tetrahydrofolate <=> THF-L-glutamate. ATP + Tetrahydrofolate + L-Glutamate <=> ADP + Orthophosphate + THF-L-glutamate (R00942, EC 6.3.2.17). Catalysed by folylpolyglutamate synthase: Fpgs1.
* Folate => Tetrahydrofolate. Tetrahydrofolate + 2 NADP+ <=> Folate + 2 NADPH + 2 H+ (R00940, EC 1.5.1.3). Catalysed by dihydrofolate reductase: Dhfr.
* Dihydrofolate <=> Folate. Dihydrofolate + NADP+ <=> Folate + NADPH + H+ (R02236, EC 1.5.1.3). Catalysed by dihydrofolate reductase: Dhfr.
* 6-Pyruvoyltetrahydropterin => Pyrimidodiazepine. Pyrimidodiazepine + Glutathione disulfide + H2O <=> 6-Pyruvoyltetrahydropterin + 2 Glutathione (R03984, EC 1.5.4.1). Catalysed by pyrimidodiazepine synthase: 105147922.
* 6-Pyruvoyltetrahydropterin => 6-Lactoyl-5,6,7,8-tetrahydropterin. 6-Lactoyl-5,6,7,8-tetrahydropterin + NADP+ <=> 6-Pyruvoyltetrahydropterin + NADPH + H+ (R04285, EC 1.1.1.184). Catalysed by carbonyl reductase 1: 105144039, 105150971.
* 6-Lactoyl-5,6,7,8-tetrahydropterin => Tetrahydrobiopterin. Tetrahydrobiopterin + NADP+ <=> 6-Lactoyl-5,6,7,8-tetrahydropterin + NADPH + H+ (R01813, EC 1.1.1.153). Catalysed by sepiapterin reductase: Sptr.
* Tetrahydrobiopterin => 4a-Hydroxytetrahydrobiopterin. L-Phenylalanine + Tetrahydrobiopterin + Oxygen <=> L-Tyrosine + 4a-Hydroxytetrahydrobiopterin (R07211, EC 1.14.16.1). Catalysed by phenylalanine-4-hydroxylase: Hn (105149428).
* 4a-Hydroxytetrahydrobiopterin => Dihydrobiopterin. 4a-Hydroxytetrahydrobiopterin <=> Dihydrobiopterin + H2O (R04734, EC 4.2.1.96). Catalysed by 4a-hydroxytetrahydrobiopterin dehydratase: Pcd (105149988).
* Dihydrobiopterin <=> Tetrahydrobiopterin. Dihydrobiopterin + NADH + H+ <=> Tetrahydrobiopterin + NAD+ (R01793, EC 1.5.1.34). Catalysed by dihydropteridine reductase: Dhpr (105151298).
* Tetrahydrobiopterin => 4a-Hydroxytetrahydrobiopterin. L-Tyrosine + Tetrahydrobiopterin + Oxygen <=> 3,4-Dihydroxy-L-phenylalanine + 4a-Hydroxytetrahydrobiopterin (R07212, EC 1.14.16.2). Catalysed by tyrosine 3-monooxygenase: ple (105145056).
* Tetrahydrobiopterin => 4a-Hydroxytetrahydrobiopterin. L-Tryptophan + Tetrahydrobiopterin + Oxygen <=> 5-Hydroxy-L-tryptophan + 4a-Hydroxytetrahydrobiopterin (R07213, EC 1.14.16.4). Catalysed by tryptophan 5-monooxygenase: Trhn (105145053).
* Dihydrobiopterin <=> Tetrahydrobiopterin. Dihydrobiopterin + NADPH + H+ <=> Tetrahydrobiopterin + NADP+ (R01794, EC 1.5.1.34). Catalysed by dihydropteridine reductase: Dhpr.
* 7,8-Dihydrobiopterin => Tetrahydrobiopterin. Tetrahydrobiopterin + NADP+ <=> 7,8-Dihydrobiopterin + NADPH + H+ (R11765, EC 1.5.1.3). Catalysed by dihydrofolate reductase: Dhfr.
* Sepiapterin => 7,8-Dihydrobiopterin. 7,8-Dihydrobiopterin + NADP+ <=> Sepiapterin + NADPH + H+ (R02975, EC 1.1.1.153, 1.1.1.184). Catalysed by sepiapterin reductase: Sptr; carbonyl reductase 1: 105144039, 105150971.
* 6-Pyruvoyltetrahydropterin => 6-(1'-Hydroxy-2'-oxopropyl)-tetrahydropterin. 6-(1'-Hydroxy-2'-oxopropyl)-tetrahydropterin + NADP+ <=> 6-Pyruvoyltetrahydropterin + NADPH + H+ (R11763, EC 1.1.1.153). Catalysed by sepiapterin reductase: Sptr.
* Molybdoenzyme molybdenum cofactor => Thio-molybdenum cofactor. Molybdoenzyme molybdenum cofactor + L-Cysteine + Reduced acceptor + H+ <=> Thio-molybdenum cofactor + L-Alanine + H2O + Acceptor (R11583, EC 2.8.1.9). Catalysed by molybdenum cofactor sulfurtransferase: 105144204, mal (105144207).
* THF-polyglutamate <=> THF-polyglutamate. ATP + THF-polyglutamate(n) + L-Glutamate <=> ADP + Orthophosphate + THF-polyglutamate(n+1) (R04241, EC 6.3.2.17). Catalysed by folylpolyglutamate synthase: Fpgs1.
* THF-polyglutamate => Tetrahydrofolate. THF-polyglutamate + (n-1) H2O <=> Tetrahydrofolate + (n-1) L-Glutamate (R04242, EC 3.4.19.9). Catalysed by gamma-glutamyl hydrolase: 105148388.

## Modules complete in this genome
* Tetrahydrobiopterin biosynthesis, GTP => BH4 (M00842)
* Molybdenum cofactor biosynthesis, GTP => molybdenum cofactor (M00880)
